Glycine biosynthesis in Eubacterium ramulus ATCC 29099

Class: Amino-acid biosynthesis. Proteins placed by automatic annotation (unreviewed entries).

Sub-pathway: glycine from L-serine
Step 1 of 1: glycine hydroxymethyltransferase (EC 2.1.2.1). Genes: glyA (HMPREF0373_00120, U2RP89)
  (6R)-5,10-methylene-5,6,7,8-tetrahydrofolate + glycine + H2O = (6S)-5,6,7,8-tetrahydrofolate + L-serine [RHEA:15481]
